EMBL GEMs Novosphingobium capsulatum NBRC 12533: Alanine and Aspartate Metabolism
Organism: Novosphingobium capsulatum NBRC 12533
6 reactions and 9 genes.
The model file names no subsystems; reactions are grouped by the subsystem or pathway that their identifiers have in BiGG, VMH, KEGG or MetaCyc, so a group may be only a fragment of its pathway.

1. Alanine racemase, EC 5.1.1.1
   L-Alanine ⇌ D-Alanine  (cytosol)
   Genes: WP_062782530.1

2. L-alanine transaminase, EC 2.6.1.2
   2-Oxoglutarate + L-Alanine ⇌ L-Glutamate + Pyruvate  (cytosol)
   Genes: WP_054131884.1

3. Aspartate transaminase, EC 2.6.1.1
   2-Oxoglutarate + L-Aspartate ⇌ L-Glutamate + Oxaloacetate  (cytosol)
   Genes: WP_062783106.1 or WP_062783596.1 or WP_062785264.1 or WP_084391045.1

4. L-asparaginase, EC 3.5.1.38
   L-Asparagine + H2O → L-Aspartate + Ammonium  (cytosol)
   Genes: WP_062783631.1

5. Asparagine synthase (glutamine-hydrolysing), EC 6.3.5.4
   L-Aspartate + ATP + L-Glutamine + H2O → AMP + L-Asparagine + L-Glutamate + H+ + Diphosphate  (cytosol)
   Genes: WP_062782083.1

6. L-aspartate oxidase, EC 1.4.3.2
   L-Aspartate + H2O + O2 → Hydrogen peroxide + Ammonium + Oxaloacetate  (cytosol)
   Genes: WP_022678137.1